A KEGG organism pathway
Organism: Moschus berezovskii (Chinese forest musk deer) (Eukaryotes > Animals > Mammals > Artiodactyla)
Derived from the reference map by orthology, which does not show that the pathway is active here.

[Interactions and regulation (reference wiring, genes placed by orthology)]
IL6R indirectly activates STAT3/129549901 [STAT3].
STAT3/129549901 [STAT3] induces expression of HIF1A.
IFNG activates IFNGR1/IFNGR2.
IFNGR1/IFNGR2 indirectly activates RELA/NFKB1.
RELA/NFKB1 induces expression of HIF1A.
INS/EGF/IGF1 activates INSR group (INSR, EGFR, IGF1R, ERBB2).
INSR group indirectly activates MAP2K1/MAP2K2 and PIK3CB group (PIK3CB, PIK3CD, PIK3R3, PIK3R1, PIK3R2).
MAP2K1/MAP2K2 activates MAPK1/MAPK3.
MAPK1/MAPK3 activates MKNK1/MKNK2.
MAPK1/MAPK3 inhibits EIF4EBP1.
MKNK1/MKNK2 activates EIF4E2 group (EIF4E2, EIF4E1B, EIF4E, 129555980 [EIF4E], 129558417 [EIF4E]).
EIF4EBP1 inhibits EIF4E2 group.
PIK3CB group activates AKT2/AKT1/AKT3.
AKT2/AKT1/AKT3 indirectly activates MTOR.
MTOR activates RPS6KB1/RPS6KB2.
MTOR inhibits EIF4EBP1.
RPS6KB1/RPS6KB2 activates RPS6/129551411 [RP-S6e].
Lipopolysaccharide activates TLR4.
TLR4 indirectly activates RELA/NFKB1.
The complex of VHL + RBX1 + ELOB/129545128 [ELOB] + ELOC/129549022 [ELOC]/129553219 [ELOC] inhibits HIF1A by ubiquitination.
Nitric oxide inhibits EGLN2/EGLN3/EGLN1.
EGLN2/EGLN3/EGLN1 activates HIF1A.
Oxygen activates EGLN2/EGLN3/EGLN1.
Fe2+ activates EGLN2/EGLN3/EGLN1.
The complex of ARNT + EP300/CREBBP + HIF1A induces expression of TIMP1, LTBR, EPO, 129547692 [TF]/129552231 [TF], TFRC, VEGFA, FLT1, EGF, SERPINE1, ANGPT1/ANGPT2/ANGPT4, TEK, EDN1, NOS2, NOS3, HMOX1, NPPA, SLC2A1, PDK1, HK2 group (HK2, HK1, HKDC1, HK3), PFKM/PFKL/PFKP, GAPDH/129550004 [GAPDH], ALDOC/ALDOA, PGK2/PGK1/129541578 [PGK], PFKFB3, LDHB group (LDHB, LDHA, LDHAL6B, 129549005 [LDH]), BCL2, CDKN1A/CDKN1B and ENO2/ENO3/ENO1.
Ascorbate activates EGLN2/EGLN3/EGLN1.
2-Oxoglutarate activates EGLN2/EGLN3/EGLN1.
CYBB activates Superoxide.
Superoxide activates PLCG1/PLCG2.
PLCG1/PLCG2 activates Diacylglycerol and D-myo-Inositol 1,4,5-trisphosphate.
Diacylglycerol activates PRKCA/PRKCB/PRKCG.
PRKCA/PRKCB/PRKCG activates MTOR.
PRKCA/PRKCB/PRKCG inhibits EGLN2/EGLN3/EGLN1.
Calcium cation activates CAMK2B group (CAMK2B, CAMK2G, CAMK2A, CAMK2D).
CAMK2B group activates EP300/CREBBP.
PDK1 inhibits PDHA2/PDHA1/PDHB by phosphorylation.

[Genes]
LDHB (129536636): L-lactate dehydrogenase B chain [K00016; EC 1.1.1.27]
LDHA (129549003): L-lactate dehydrogenase A chain [K00016; EC 1.1.1.27]
129549005: L-lactate dehydrogenase C chain isoform X1 [K00016; EC 1.1.1.27]
LDHAL6B (129561000): L-lactate dehydrogenase A-like 6B [K00016; EC 1.1.1.27]
GAPDH (129535686): glyceraldehyde-3-phosphate dehydrogenase [K00134; EC 1.2.1.12]
129550004: glyceraldehyde-3-phosphate dehydrogenase-like [K00134; EC 1.2.1.12]
PDHA2 (129562118): pyruvate dehydrogenase E1 component subunit alpha, testis-specific form, mitochondrial [K00161; EC 1.2.4.1]
PDHA1 (129564493): pyruvate dehydrogenase E1 component subunit alpha, somatic form, mitochondrial [K00161; EC 1.2.4.1]
PDHB (129547967): pyruvate dehydrogenase E1 component subunit beta, mitochondrial [K00162; EC 1.2.4.1]
HMOX1 (129536834): heme oxygenase 1 [K00510; EC 1.14.14.18]
HK2 (129539870): hexokinase-2 isoform X1 [K00844; EC 2.7.1.1]
HK1 (129555765): hexokinase-1 [K00844; EC 2.7.1.1]
HKDC1 (129555768): hexokinase HKDC1 isoform X1 [K00844; EC 2.7.1.1]
HK3 (129558668): hexokinase-3 isoform X1 [K00844; EC 2.7.1.1]
PFKM (129537193): ATP-dependent 6-phosphofructokinase, muscle type isoform X1 [K00850; EC 2.7.1.11]
PFKL (129548422): ATP-dependent 6-phosphofructokinase, liver type [K00850; EC 2.7.1.11]
PFKP (129559779): ATP-dependent 6-phosphofructokinase, platelet type [K00850; EC 2.7.1.11]
PIK3CB (129547146): phosphatidylinositol 4,5-bisphosphate 3-kinase catalytic subunit beta isoform isoform X1 [K00922; EC 2.7.1.153]
PIK3CD (129551508): phosphatidylinositol 4,5-bisphosphate 3-kinase catalytic subunit delta isoform isoform X1 [K00922; EC 2.7.1.153]
129541578: phosphoglycerate kinase 1-like [K00927; EC 2.7.2.3]
PGK2 (129543853): phosphoglycerate kinase 2 [K00927; EC 2.7.2.3]
PGK1 (129564318): phosphoglycerate kinase 1 [K00927; EC 2.7.2.3]
PFKFB3 (129556796): 6-phosphofructo-2-kinase/fructose-2, 6-bisphosphatase 3 isoform X1 [K01103; EC 2.7.1.105, 3.1.3.46]
PLCG1 (129563552): 1-phosphatidylinositol 4,5-bisphosphate phosphodiesterase gamma-1 isoform X1 [K01116; EC 3.1.4.11]
ALDOC (129536842): fructose-bisphosphate aldolase C [K01623; EC 4.1.2.13]
ALDOA (129545504): fructose-bisphosphate aldolase A [K01623; EC 4.1.2.13]
ENO2 (129536197): gamma-enolase [K01689; EC 4.2.1.11]
ENO3 (129542348): beta-enolase isoform X1 [K01689; EC 4.2.1.11]
ENO1 (129551494): alpha-enolase isoform X1 [K01689; EC 4.2.1.11]
BCL2 (129549902): apoptosis regulator Bcl-2 isoform X1 [K02161]
NFKB1 (129562101): nuclear factor NF-kappa-B p105 subunit isoform X1 [K02580]
PIK3R3 (129540801): phosphatidylinositol 3-kinase regulatory subunit gamma isoform X1 [K02649]
PIK3R1 (129553207): phosphatidylinositol 3-kinase regulatory subunit alpha [K02649]
PIK3R2 (129559156): phosphatidylinositol 3-kinase regulatory subunit beta [K02649]
PRKCA (129544793): protein kinase C alpha type isoform X1 [K02677; EC 2.7.11.13]
129551411: small subunit ribosomal protein S6e [K02991]
RPS6 (129557554): 40S ribosomal protein S6 [K02991]
LTBR (129535681): LOW QUALITY PROTEIN: tumor necrosis factor receptor superfamily member 3 [K03159]
EIF4E2 (129537884): eukaryotic translation initiation factor 4E type 2 isoform X1 [K03259]
129555980: eukaryotic translation initiation factor 4E type 1B-like [K03259]
129558417: eukaryotic translation initiation factor 4E-like [K03259]
EIF4E1B (129558881): eukaryotic translation initiation factor 4E type 1B [K03259]
EIF4E (129561564): eukaryotic translation initiation factor 4E isoform X1 [K03259]
RBX1 (129536465): E3 ubiquitin-protein ligase RBX1 [K03868; EC 2.3.2.32]
CUL2 (129557417): cullin-2 isoform X1 [K03870]
VHL (129548072): von Hippel-Lindau disease tumor suppressor [K03871]
129549022: elongin-C-like [K03872]
129553219: elongin-C-like [K03872]
ELOC (129560474): elongin-C [K03872]
129545128: elongin-B-like [K03873]
ELOB (129545291): elongin-B [K03873]
SERPINE1 (129545661): plasminogen activator inhibitor 1 isoform X1 [K03982]
EGF (129561712): LOW QUALITY PROTEIN: pro-epidermal growth factor [K04357]
EGFR (129548207): epidermal growth factor receptor isoform X1 [K04361; EC 2.7.10.1]
MAP2K1 (129562372): dual specificity mitogen-activated protein kinase kinase 1 isoform X1 [K04368; EC 2.7.12.2]
MAP2K2 (129558523): dual specificity mitogen-activated protein kinase kinase 2 [K04369; EC 2.7.12.2]
MAPK1 (129542485): mitogen-activated protein kinase 1 [K04371; EC 2.7.11.24]
MAPK3 (129545501): mitogen-activated protein kinase 3 [K04371; EC 2.7.11.24]
MKNK1 (129540583): MAP kinase-interacting serine/threonine-protein kinase 1 isoform X1 [K04372; EC 2.7.11.1]
MKNK2 (129558721): MAP kinase-interacting serine/threonine-protein kinase 2 [K04372; EC 2.7.11.1]
AKT2 (129546814): RAC-beta serine/threonine-protein kinase [K04456; EC 2.7.11.1]
AKT1 (129550706): RAC-alpha serine/threonine-protein kinase [K04456; EC 2.7.11.1]
AKT3 (129551602): RAC-gamma serine/threonine-protein kinase isoform X1 [K04456; EC 2.7.11.1]
EP300 (129535642): histone acetyltransferase p300 [K04498; EC 2.3.1.48]
CREBBP (129545322): CREB-binding protein [K04498; EC 2.3.1.48]
CAMK2B (129552563): calcium/calmodulin-dependent protein kinase type II subunit beta isoform X1 [K04515; EC 2.7.11.17]
CAMK2G (129555700): calcium/calmodulin-dependent protein kinase type II subunit gamma isoform X1 [K04515; EC 2.7.11.17]
CAMK2A (129558512): calcium/calmodulin-dependent protein kinase type II subunit alpha [K04515; EC 2.7.11.17]
CAMK2D (129562150): calcium/calmodulin-dependent protein kinase type II subunit delta isoform X1 [K04515; EC 2.7.11.17]
INS (129548407): insulin [K04526]
INSR (129558099): insulin receptor isoform X1 [K04527; EC 2.7.10.1]
IFNG (129536468): interferon gamma [K04687]
RPS6KB1 (129539357): ribosomal protein S6 kinase beta-1 isoform X1 [K04688; EC 2.7.11.1]
RPS6KB2 (129548695): ribosomal protein S6 kinase beta-2 [K04688; EC 2.7.11.1]
STAT3 (129544425): signal transducer and activator of transcription 3 [K04692]
129549901: signal transducer and activator of transcription 3-like [K04692]
RELA (129548767): transcription factor p65 [K04735]
IL6R (129540720): interleukin-6 receptor subunit alpha [K05055]
ERBB2 (129544356): receptor tyrosine-protein kinase erbB-2 [K05083; EC 2.7.10.1]
IGF1R (129550230): insulin-like growth factor 1 receptor isoform X1 [K05087; EC 2.7.10.1]
FLT1 (129556364): vascular endothelial growth factor receptor 1 [K05096; EC 2.7.10.1]
TEK (129557527): angiopoietin-1 receptor isoform X1 [K05121; EC 2.7.10.1]
IFNGR1 (129560886): interferon gamma receptor 1 isoform X1 [K05132]
IFNGR2 (129552631): interferon gamma receptor 2 [K05133]
EPO (129545146): erythropoietin [K05437]
VEGFA (129543220): vascular endothelial growth factor A [K05448]
IGF1 (129535856): insulin-like growth factor I isoform X1 [K05459]
ANGPT1 (129559853): angiopoietin-1 isoform X1 [K05465]
ANGPT2 (129549280): angiopoietin-2 isoform X1 [K05466]
ANGPT4 (129561848): angiopoietin-4 [K05467]
PLCG2 (129547229): 1-phosphatidylinositol 4,5-bisphosphate phosphodiesterase gamma-2 [K05859; EC 3.1.4.11]
TFRC (129540337): transferrin receptor protein 1 [K06503]
CDKN1B (129536837): cyclin-dependent kinase inhibitor 1B [K06624]
CDKN1A (129543530): cyclin-dependent kinase inhibitor 1 [K06625]
MTOR (129551531): serine/threonine-protein kinase mTOR isoform X1 [K07203; EC 2.7.11.1]
EIF4EBP1 (129549398): eukaryotic translation initiation factor 4E-binding protein 1 [K07205]
SLC2A1 (129540861): solute carrier family 2, facilitated glucose transporter member 1 [K07299]
HIF1A (129562374): hypoxia-inducible factor 1-alpha [K08268]
EPAS1 (129539855): endothelial PAS domain-containing protein 1 [K09095]
ARNT (129540298): aryl hydrocarbon receptor nuclear translocator [K09097]
EGLN2 (129546796): prolyl hydroxylase EGLN2 isoform X1 [K09592; EC 1.14.11.29]
EGLN3 (129550505): prolyl hydroxylase EGLN3 [K09592; EC 1.14.11.29]
EGLN1 (129555883): egl nine homolog 1 isoform X1 [K09592; EC 1.14.11.29]
TLR4 (129557207): toll-like receptor 4 [K10160]
PDK1 (129537655): pyruvate dehydrogenase (acetyl-transferring) kinase isozyme 1, mitochondrial isoform X1 [K12077; EC 2.7.11.2]
NPPA (129551090): natriuretic peptides A [K12334]
NOS2 (129540556): nitric oxide synthase, inducible isoform X1 [K13241; EC 1.14.13.39]
NOS3 (129552779): nitric oxide synthase, endothelial [K13242; EC 1.14.13.39]
129547692: serotransferrin [K14736]
129552231: inhibitor of carbonic anhydrase-like [K14736]
EDN1 (129543632): endothelin-1 [K16366]
TIMP1 (129564327): metalloproteinase inhibitor 1 [K16451]
PRKCB (129545462): protein kinase C beta type isoform X1 [K19662; EC 2.7.11.13]
PRKCG (129546400): protein kinase C gamma type [K19663; EC 2.7.11.13]
CYBB (129564517): cytochrome b-245 heavy chain [K21421; EC 1.-.-.-]

This pathway is HIF-1 signaling pathway - Moschus berezovskii (Chinese forest musk deer).
KEGG pathway mbez04066
Class: Environmental Information Processing > Signal transduction
